L-proline biosynthesis in Ignatzschineria indica

Class: Amino-acid biosynthesis. Proteins placed by automatic annotation (unreviewed entries).

Sub-pathway: L-glutamate 5-semialdehyde from L-glutamate
Step 1 of 2: glutamate 5-kinase (EC 2.7.2.11). Genes: proB (DC082_01725, A0A2U2APG0)
  L-glutamate + ATP = L-glutamyl 5-phosphate + ADP [RHEA:14877]
Step 2 of 2: glutamate-5-semialdehyde dehydrogenase (EC 1.2.1.41). Genes: proA (DC082_03640, A0A2U2AN79)
  L-glutamate 5-semialdehyde + phosphate + NADP(+) = L-glutamyl 5-phosphate + NADPH + H(+) [RHEA:19541]

Sub-pathway: L-proline from L-glutamate 5-semialdehyde
Step 1 of 1: pyrroline-5-carboxylate reductase (EC 1.5.1.2). Genes: proC (DC082_04815, A0A2U2ANS7)
  L-proline + NAD(+) = (S)-1-pyrroline-5-carboxylate + NADH + 2 H(+) [RHEA:14105]
  L-proline + NADP(+) = (S)-1-pyrroline-5-carboxylate + NADPH + 2 H(+) [RHEA:14109]
